UDP-sugars interconversion

Organism: Oryza glaberrima
Source: OglaberrimaCyc enzyme list, placed on PMN pathways by enzyme name (computationally predicted pathway/genome database)

Identifier: PWY-5114
Pathway class: Metabolite Interconversion; UDP-sugar Biosynthesis
Sub-pathways: UDP-α-D-galacturonate biosynthesis I (from UDP-D-glucuronate); UDP-α-D-xylose biosynthesis; UDP-β-L-arabinose biosynthesis I (from UDP-α-D-xylose); UDP-β-L-rhamnose biosynthesis
Linked pathways: UDP-α-D-galacturonate -> UDP-α-D-galacturonate biosynthesis II (from D-galacturonate); UDP-β-L-arabinopyranose -> UDP-β-L-arabinose biosynthesis II (from β-L-arabinose)
Evidence in the reference record: computational

Summary (from the reference record of this pathway):
This super-pathway shows the interconnectivity of UDP-sugars in plants. For additional details on the various sugars, see the individual subpathways.

Reaction steps:
[UDP-β-L-rhamnose biosynthesis]
1. UDP-α-D-glucose => H2O + UDP-4-dehydro-6-deoxy-α-D-glucose (EC 4.2.1.76; UDP-GLUCOSE-46-DEHYDRATASE-RXN)
   enzyme: UDP-glucose 4,6-dehydratase, encoded by ORGLA03G0121000
2. UDP-4-dehydro-6-deoxy-α-D-glucose <=> UDP-4-dehydro-β-L-rhamnose (EC 5.1.3; RXN-18332)
   enzyme: UDP-4-dehydro-6-deoxy-alpha-D-glucose 3,5-epimerase, encoded by ORGLA03G0121000
3. UDP-4-dehydro-β-L-rhamnose + NADPH + H+ => UDP-β-L-rhamnose + NADP+ (EC 1.1.1; RXN-10740)
   enzyme: UDP-4-keto-rhamnose-4-keto-reductase, encoded by ORGLA03G0121000
[UDP-α-D-glucuronate biosynthesis (from UDP-glucose)]
4. UDP-α-D-glucose + H2O + 2 NAD+ => UDP-α-D-glucuronate + 2 NADH + 3 H+ (EC 1.1.1.22; UGD-RXN)
   enzyme: UDP-glucose 6-dehydrogenase, encoded by ORGLA03G0318200, ORGLA03G0236500, ORGLA03G0204300, ORGLA12G0190700, ORGLA12G0190800
[UDP-α-D-xylose biosynthesis]
5. UDP-α-D-glucuronate + H+ => UDP-α-D-xylose + CO2 (EC 4.1.1.35; UDP-GLUCURONATE-DECARBOXYLASE-RXN)
   enzyme: UDP-xylose synthase, encoded by ORGLA01G0109200, ORGLA03G0120900, ORGLA03G0123000, ORGLA07G0204300, ORGLA01G0390700, ORGLA01G0303300, ORGLA05G0115700
[UDP-D-apiose biosynthesis (from UDP-D-glucuronate)]
6. H+ + UDP-α-D-glucuronate => UDP-D-apiose + CO2 (EC 4.1.1; RXN-7770)
[UDP-α-D-galacturonate biosynthesis I (from UDP-D-glucuronate)]
7. UDP-α-D-glucuronate => UDP-α-D-galacturonate (EC 5.1.3.6; UDP-GLUCURONATE-4-EPIMERASE-RXN)
   enzyme: UDP-glucuronate 4-epimerase, encoded by ORGLA09G0119900, ORGLA03G0102400, ORGLA02G0307500, ORGLA06G0052300, ORGLA08G0210100
[UDP-β-L-arabinose biosynthesis I (from UDP-α-D-xylose)]
8. UDP-α-D-xylose <=> UDP-β-L-arabinopyranose (EC 5.1.3.5; UDP-ARABINOSE-4-EPIMERASE-RXN)
   enzyme: UDP-xylose 4-epimerase, encoded by ORGLA04G0225400, ORGLA08G0012600, ORGLA07G0021500

Genes (21): ORGLA03G0121000, ORGLA03G0318200, ORGLA03G0236500, ORGLA03G0204300, ORGLA12G0190700, ORGLA12G0190800, ORGLA01G0109200, ORGLA03G0120900, ORGLA03G0123000, ORGLA07G0204300, ORGLA01G0390700, ORGLA01G0303300, ORGLA05G0115700, ORGLA09G0119900, ORGLA03G0102400, ORGLA02G0307500, ORGLA06G0052300, ORGLA08G0210100, ORGLA04G0225400, ORGLA08G0012600, ORGLA07G0021500
